One subsystem of AGORA2 Porphyromonas endodontalis ATCC 35406, a genome-scale metabolic model of Porphyromonas endodontalis ATCC 35406, version 2.01: 11 reactions and 10 genes.
Reactions are grouped by the subsystem they have in other AGORA2 strains.

reaction | equation | compartment | EC | gene rule | PMID
dCMP deaminase irreversible | dCMP + H2O + H+ -> dUMP + Ammonium | cytoplasm | - | g.2242.peg.1200 | -
5-Nucleotidase (dUMP) | dUMP + H2O -> Deoxyuridine + phosphate | cytoplasm | 3.1.3.5, 3.1.3.89 | g.2242.peg.451 or g.2242.peg.179 or g.2242.peg.72 | -
dCTP aminohydrolase (dUMP-forming) | dCTP + 2 H2O -> dUMP + Ammonium + Diphosphate | cytoplasm | - | g.2242.peg.330 | -
NAD dependent dihydoorotic acid dehydrogenase | (S)-dihydroorotate + NAD+ -> H+ + NADH + Orotate | cytoplasm | - | 553175.3.1290_10.peg or 553175.3.1291_11.peg | -
DUTP Diphosphatase | dUTP + H2O -> dUMP + H+ + Diphosphate | cytoplasm | 3.6.1.-, 3.6.1.23, 3.6.1.9 | g.2242.peg.1216 or g.2242.peg.1284 | -
5-Nucleotidase (UMP) | H2O + UMP -> phosphate + Uridine | cytoplasm | 3.1.3.5 | g.2242.peg.179 or g.2242.peg.451 | -
5-Nucleotidase (dCMP) | dCMP + H2O -> Deoxycytidine + phosphate | cytoplasm | 3.1.3.5, 3.1.3.89 | g.2242.peg.451 or g.2242.peg.179 | -
Deoxycytidine Deaminase | Deoxycytidine + H2O + H+ -> Deoxyuridine + Ammonium | cytoplasm | 3.5.4.5 | g.2242.peg.330 or g.2242.peg.898 | -
5-Nucleotidase (CMP) | CMP + H2O -> Cytidine + phosphate | cytoplasm | 3.1.3.5, 3.1.3.91 | g.2242.peg.451 or g.2242.peg.179 | -
Cytidine Deaminase | Cytidine + H2O + H+ -> Ammonium + Uridine | cytoplasm | 3.5.4.5 | g.2242.peg.330 or g.2242.peg.898 | -
5-Nucleotidase (dTMP) | dTMP + H2O -> phosphate + Thymidine | cytoplasm | 3.1.3.35, 3.1.3.5, 3.1.3.89 | g.2242.peg.451 or g.2242.peg.179 | -

Genes: g.2242.peg.330, g.2242.peg.898, g.2242.peg.1200, 553175.3.1290_10.peg, 553175.3.1291_11.peg, g.2242.peg.1216, g.2242.peg.1284, g.2242.peg.451, g.2242.peg.179, g.2242.peg.72

Subsystem: Pyrimidine catabolism